Organism: Oryza brachyantha
Source: MapMan bin assignment (PLAZA 5.0)

Component (1):
LOC102719665

GTPase component (2):
- OB04G36640
- LOC102702748 (HBS1-like protein)

MapMan bin: Protein biosynthesis > mRNA quality control > NGD No-Go Decay > DOM34-HBS1 aberrant mRNA detection complex
Identifier: 17.3.3.1
Parent bin: Protein biosynthesis > mRNA quality control > NGD No-Go Decay
Child terms with annotated genes: Protein biosynthesis > mRNA quality control > NGD No-Go Decay > DOM34-HBS1 aberrant mRNA detection complex > component DOM34/LML1 (1); Protein biosynthesis > mRNA quality control > NGD No-Go Decay > DOM34-HBS1 aberrant mRNA detection complex > GTPase component HBS1/SPL33/SKI7 (2)
